Protein glycosylation in Trichoplax adhaerens

Class: Protein modification. Proteins placed by automatic annotation (unreviewed entries).

Member: alpha-1,3-mannosyl-glycoprotein 2-beta-N-acetylglucosaminyltransferase (EC 2.4.1.101). Genes: TRIADDRAFT_19831 (B3RJC1), TRIADDRAFT_21462 (B3RNX5), TRIADDRAFT_51036 (B3SAL5)
  N(4)-(alpha-D-Man-(1->3)-[alpha-D-Man-(1->3)-[alpha-D-Man-(1->6)]-alpha-D-Man-(1->6)]-beta-D-Man-(1->4)-beta-D-GlcNAc-(1->4)-beta-D-GlcNAc)-L-asparaginyl-[protein] (N-glucan mannose isomer 5A1,2) + UDP-N-acetyl-alpha-D-glucosamine = N(4)-{beta-D-GlcNAc-(1->2)-alpha-D-Man-(1->3)-[alpha-D-Man-(1->3)-[alpha-D-Man-(1->6)]-alpha-D-Man-(1->6)]-beta-D-Man-(1->4)-beta-D-GlcNAc-(1->4)-beta-D-GlcNAc}-L-asparaginyl-[protein] + UDP + H(+) [RHEA:11456]
Member: alpha-1,6-mannosyl-glycoprotein 2-beta-N-acetylglucosaminyltransferase (EC 2.4.1.143). Genes: TRIADDRAFT_31240 (B3S8T7)
  an N(4)-{beta-D-GlcNAc-(1->2)-alpha-D-Man-(1->3)-[alpha-D-Man-(1->6)]-beta-D-Man-(1->4)-beta-D-GlcNAc-(1->4)-beta-D-GlcNAc}-L-asparaginyl-[protein] + UDP-N-acetyl-alpha-D-glucosamine = N(4)-{beta-D-GlcNAc-(1->2)-alpha-D-Man-(1->3)-[beta-D-GlcNAc-(1->2)-alpha-D-Man-(1->6)]-beta-D-Man-(1->4)-beta-D-GlcNAc-(1->4)-beta-D-GlcNAc}-L-asparaginyl-[protein] + UDP + H(+) [RHEA:12941]
Member: UDP-N-acetylglucosamine--dolichyl-phosphate N-acetylglucosaminephosphotransferase (EC 2.7.8.15). Genes: TRIADDRAFT_18613 (B3RM53)
  a di-trans,poly-cis-dolichyl phosphate + UDP-N-acetyl-alpha-D-glucosamine = an N-acetyl-alpha-D-glucosaminyl-diphospho-di-trans,poly-cis-dolichol + UMP [RHEA:13289]
Member: dolichyldiphosphatase (EC 3.6.1.43). Genes: TRIADDRAFT_53442 (B3RP87)
  a di-trans,poly-cis-dolichyl diphosphate + H2O = a di-trans,poly-cis-dolichyl phosphate + phosphate + H(+) [RHEA:14385]
Member: dolichyl-phosphate-mannose--protein mannosyltransferase (EC 2.4.1.109). Genes: TRIADDRAFT_53341 (B3RNY9), TRIADDRAFT_30184 (B3S6J8)
  a di-trans,poly-cis-dolichyl beta-D-mannosyl phosphate + L-seryl-[protein] = 3-O-(alpha-D-mannosyl)-L-seryl-[protein] + a di-trans,poly-cis-dolichyl phosphate + H(+) [RHEA:17377]
  a di-trans,poly-cis-dolichyl beta-D-mannosyl phosphate + L-threonyl-[protein] = 3-O-(alpha-D-mannosyl)-L-threonyl-[protein] + a di-trans,poly-cis-dolichyl phosphate + H(+) [RHEA:53396]
Member: dolichyl-phosphate beta-D-mannosyltransferase (EC 2.4.1.83). Genes: TRIADDRAFT_23616 (B3RVM2)
  a di-trans,poly-cis-dolichyl phosphate + GDP-alpha-D-mannose = a di-trans,poly-cis-dolichyl beta-D-mannosyl phosphate + GDP [RHEA:21184]
Member: dolichyl-diphosphooligosaccharide--protein glycotransferase (EC 2.4.99.18). Genes: TRIADDRAFT_36216 (B3S136), TRIADDRAFT_31147 (B3S8Q7)
  a di-trans,poly-cis-dolichyl diphosphooligosaccharide + L-asparaginyl-[protein] = N(4)-(oligosaccharide-(1->4)-N-acetyl-beta-D-glucosaminyl-(1->4)-N-acetyl-beta-D-glucosaminyl)-L-asparaginyl-[protein] + a di-trans,poly-cis-dolichyl diphosphate + H(+) [RHEA:22980]
Member: galactosylgalactosylxylosylprotein 3-beta-glucuronosyltransferase (EC 2.4.1.135). Genes: TRIADDRAFT_49638 (B3RKX0)
  3-O-(beta-D-galactosyl-(1->3)-beta-D-galactosyl-(1->4)-beta-D-xylosyl)-L-seryl-[protein] + UDP-alpha-D-glucuronate = 3-O-(beta-D-GlcA-(1->3)-beta-D-Gal-(1->3)-beta-D-Gal-(1->4)-beta-D-Xyl)-L-seryl-[protein] + UDP + H(+) [RHEA:24168]
Member: GDP-Man:Man3GlcNAc2-PP-dolichol alpha-1,2-mannosyltransferase (EC 2.4.1.131). Genes: TRIADDRAFT_50291 (B3RXU1)
  an alpha-D-Man-(1->3)-[alpha-D-Man-(1->6)]-beta-D-Man-(1->4)-beta-D-GlcNAc-(1->4)-alpha-D-GlcNAc-diphospho-di-trans,poly-cis-dolichol + 2 GDP-alpha-D-mannose = an alpha-D-Man-(1->2)-alpha-D-Man-(1->2)-alpha-D-Man-(1->3)-[alpha-D-Man-(1->6)]-beta-D-Man-(1->4)-beta-D-GlcNAc-(1->4)-alpha-D-GlcNAc-diphospho-di-trans,poly-cis-dolichol + 2 GDP + 2 H(+) [RHEA:29523]
Member: dolichyl-P-Man:Man7GlcNAc2-PP-dolichol alpha-1,6-mannosyltransferase (EC 2.4.1.260). Genes: TRIADDRAFT_28195 (B3S2W4)
  an alpha-D-Man-(1->2)-alpha-D-Man-(1->2)-alpha-D-Man-(1->3)-[alpha-D-Man-(1->2)-alpha-D-Man-(1->3)-alpha-D-Man-(1->6)]-beta-D-Man-(1->4)-beta-D-GlcNAc-(1->4)-alpha-D-GlcNAc-diphospho-di-trans,poly-cis-dolichol + a di-trans,poly-cis-dolichyl beta-D-mannosyl phosphate = an alpha-D-Man-(1->2)-alpha-D-Man-(1->2)-alpha-D-Man-(1->3)-[alpha-D-Man-(1->2)-alpha-D-Man-(1->3)-[alpha-D-Man-(1->6)]-alpha-D-Man-(1->6)]-beta-D-Man-(1->4)-beta-D-GlcNAc-(1->4)-alpha-D-GlcNAc-diphospho-di-trans,poly-cis-dolichol + a di-trans,poly-cis-dolichyl phosphate + H(+) [RHEA:29535]
Member. Genes: TRIADDRAFT_29667 (B3S5L0)
  3-O-[beta-D-Xyl-(1->4)-Rib-ol-P-Rib-ol-P-3-beta-D-GalNAc-(1->3)-beta-D-GlcNAc-(1->4)-(O-6-P-alpha-D-Man)]-Thr-[protein] + UDP-alpha-D-glucuronate = 3-O-[beta-D-GlcA-(1->3)-beta-D-Xyl-(1->4)-Rib-ol-P-Rib-ol-P-3-beta-D-GalNAc-(1->3)-beta-D-GlcNAc-(1->4)-(O-6-P-alpha-D-Man)]-Thr-[protein] + UDP + H(+) [RHEA:46860]
Member: polypeptide N-acetylgalactosaminyltransferase (EC 2.4.1.41). Genes: TRIADDRAFT_27318 (B3S0H0)
  L-threonyl-[protein] + UDP-N-acetyl-alpha-D-galactosamine = a 3-O-[N-acetyl-alpha-D-galactosaminyl]-L-threonyl-[protein] + UDP + H(+) [RHEA:52424]
  L-seryl-[protein] + UDP-N-acetyl-alpha-D-galactosamine = a 3-O-[N-acetyl-alpha-D-galactosaminyl]-L-seryl-[protein] + UDP + H(+) [RHEA:23956]
Member: ditrans,polycis-polyprenyl diphosphate synthase [(2E,6E)-farnesyl diphosphate specific] (EC 2.5.1.87). Genes: TRIADDRAFT_56532 (B3RYE7)
  n isopentenyl diphosphate + (2E,6E)-farnesyl diphosphate = a di-trans,poly-cis-polyprenyl diphosphate + n diphosphate [RHEA:53008]
Member. Genes: TRIADDRAFT_52234 (B3RM47)
  N(4)-(alpha-D-Man-(1->2)-alpha-D-Man-(1->2)-alpha-D-Man-(1->3)-[alpha-D-Man-(1->2)-alpha-D-Man-(1->3)-[alpha-D-Man-(1->2)-alpha-D-Man-(1->6)]-alpha-D-Man-(1->6)]-beta-D-Man-(1->4)-beta-D-GlcNAc-(1->4)-beta-D-GlcNAc)-L-asparaginyl-[protein] (N-glucan mannose isomer 9A1,2,3B1,2,3) + UDP-alpha-D-glucose = N(4)-(alpha-D-Glc-(1->3)-alpha-D-Man-(1->2)-alpha-D-Man-(1->2)-alpha-D-Man-(1->3)-[alpha-D-Man-(1->2)-alpha-D-Man-(1->3)-[alpha-D-Man-(1->2)-alpha-D-Man-(1->6)]-alpha-D-Man-(1->6)]-beta-D-Man-(1->4)-beta-D-GlcNAc-(1->4)-beta-D-GlcNAc)-L-asparaginyl-[protein] + UDP + H(+) [RHEA:61304]
Member: peptide-O-fucosyltransferase (EC 2.4.1.221). Genes: TRIADDRAFT_21697 (B3RPB7), TRIADDRAFT_14457 (B3S2P6)
  L-seryl-[protein] + GDP-beta-L-fucose = 3-O-(alpha-L-fucosyl)-L-seryl-[protein] + GDP + H(+) [RHEA:63644]
  L-threonyl-[protein] + GDP-beta-L-fucose = 3-O-(alpha-L-fucosyl)-L-threonyl-[protein] + GDP + H(+) [RHEA:70491]
Member: polyprenal reductase (EC 1.3.1.94); 3-oxo-5alpha-steroid 4-dehydrogenase (NADP(+)) (EC 1.3.1.22). Genes: TRIADDRAFT_53471 (B3RPB2)
  a di-trans,poly-cis-dolichal + NADP(+) = a di-trans,poly-cis-polyprenal + NADPH + H(+) [RHEA:80727]
  17beta-hydroxy-5alpha-androstan-3-one + NADP(+) = testosterone + NADPH + H(+) [RHEA:50820]
  androst-4-ene-3,17-dione + NADPH + H(+) = 5alpha-androstan-3,17-dione + NADP(+) [RHEA:50816]
  a 3-oxo-5alpha-steroid + NADP(+) = a 3-oxo-Delta(4)-steroid + NADPH + H(+) [RHEA:54384]
Other members. Genes: TRIADDRAFT_52327 (B3RHZ5), TRIADDRAFT_18456 (B3RIR0), TRIADDRAFT_3853 (B3RK47), TRIADDRAFT_51654 (B3RKE7), TRIADDRAFT_20532 (B3RMP4), TRIADDRAFT_21546 (B3RNT3), TRIADDRAFT_22201 (B3RQX7), TRIADDRAFT_22839 (B3RQX8), TRIADDRAFT_23005 (B3RR06), TRIADDRAFT_22565 (B3RR07), TRIADDRAFT_22976 (B3RR08), TRIADDRAFT_11844 (B3RR09), TRIADDRAFT_23130 (B3RR10), TRIADDRAFT_22709 (B3RRP9), TRIADDRAFT_54933 (B3RTE2), TRIADDRAFT_23574 (B3RUD5), TRIADDRAFT_55825 (B3RVY9), TRIADDRAFT_56383 (B3RXZ4), TRIADDRAFT_56424 (B3RY35), TRIADDRAFT_5608 (B3RZN7), TRIADDRAFT_3614 (B3RZS3), TRIADDRAFT_26273 (B3RZS5), TRIADDRAFT_26518 (B3RZT2), TRIADDRAFT_4004 (B3RZT3), TRIADDRAFT_37905 (B3S0A3), TRIADDRAFT_27135 (B3S0H2), TRIADDRAFT_28993 (B3S4W0), TRIADDRAFT_29111 (B3S4W6), TRIADDRAFT_59629 (B3S5I6), TRIADDRAFT_29833 (B3S611), TRIADDRAFT_60274 (B3S7S3), TRIADDRAFT_60294 (B3S7U2), TRIADDRAFT_64329 (B3SAA0), TRIADDRAFT_61457 (B3SB15), TRIADDRAFT_32659 (B3SBA6), TRIADDRAFT_4073 (B3SBB1), TRIADDRAFT_34075 (B3SDP1), TRIADDRAFT_3761 (B3SDP2), TRIADDRAFT_34397 (B3SE95)
